Organism: Staphylococcus simiae CCM 7213 = CCUG 51256. Proteins placed by automatic annotation (unreviewed entries).

Member: glucosamine-1-phosphate N-acetyltransferase (EC 2.3.1.157); UDP-N-acetylglucosamine diphosphorylase (EC 2.7.7.23). Genes: glmU (SS7213T_08527, G5JJP6)
  alpha-D-glucosamine 1-phosphate + acetyl-CoA = N-acetyl-alpha-D-glucosamine 1-phosphate + CoA + H(+) [RHEA:13725]
  N-acetyl-alpha-D-glucosamine 1-phosphate + UTP + H(+) = UDP-N-acetyl-alpha-D-glucosamine + diphosphate [RHEA:13509]

Pathway: LPS lipid A biosynthesis (bacterial outer membrane biogenesis) in Staphylococcus simiae CCM 7213 = CCUG 51256.
